Organism: Elaeis guineensis
Source: MapMan bin assignment (PLAZA 5.0)

Genes assigned to this bin (2):
- p5.00_sc00039_p0095
- p5.00_sc00104_p0086

MapMan bin: Chromatin organisation > histone chaperone activities > FACT histone chaperone complex > component SSRP
Identifier: 12.2.2.2
Parent bin: Chromatin organisation > histone chaperone activities > FACT histone chaperone complex
